EMBL GEMs Algoriphagus marinus am2: Amino Acid Metabolism
Organism: Algoriphagus marinus am2
5 reactions and 5 genes.
The model file names no subsystems; reactions are grouped by the subsystem or pathway that their identifiers have in BiGG, VMH, KEGG or MetaCyc, so a group may be only a fragment of its pathway.

reaction | equation | compartment | EC | gene rule | PMID
L-alanine dehydrogenase | L-Alanine + H2O + NAD+ → H+ + NADH + Ammonium + Pyruvate | cytosol | 1.4.1.1 | WP_075352245.1 or WP_075352355.1 | -
Phenylacetate-CoA ligase (indoleacetate) | ATP + CoA + Indole 3 acetate → AMP + Diphosphate + S-2-(indol-3-yl)acetyl-CoA | cytosol | - | WP_075352687.1 | -
PUTA3 | L-Glutamate 5-semialdehyde + H2O + NAD+ → L-Glutamate + 2 H+ + NADH | cytosol | 1.2.1.88 | WP_075351500.1 | -
Ornithine transacetylase | N2-Acetyl-L-ornithine + L-Glutamate ⇌ N-Acetyl-L-glutamate + Ornithine | cytosol | 2.3.1.35 | WP_075349244.1 | -
Phosphoserine:homoserine phosphotransferase | L-Homoserine + O-Phospho-L-serine → O-Phospho-L-homoserine + L-Serine | cytosol | - | - | -